Organism: Vaccinium macrocarpon
Source: MapMan bin assignment (PLAZA 5.0)

Genes assigned to this bin (1):
- vmacro11411

MapMan bin: Cell cycle organisation > mitosis and meiosis > meiotic recombination > meiotic double strand break initiation > meiotic topoisomerase-VI complex > component a/SPO11
Identifier: 13.3.5.2.1.1
Parent bin: Cell cycle organisation > mitosis and meiosis > meiotic recombination > meiotic double strand break initiation > meiotic topoisomerase-VI complex
